# Sulfur metabolism - Pygoscelis adeliae (Adelie penguin)
KEGG pathway padl00920
Organism: Pygoscelis adeliae (Adelie penguin) (Eukaryotes > Animals > Birds > other Neoaves)
Projected from a reference pathway through KEGG orthologs, so not all of it need apply to this organism.
Only part of this genome's gene assignments is listed here.
Class: Metabolism > Energy metabolism

## Reactions
  Sulfate <=> Adenylyl sulfate. ATP + Sulfate <=> Diphosphate + Adenylyl sulfate (R00529, EC 2.7.7.4). Catalysed by 3'-phosphoadenosine 5'-phosphosulfate synthase: PAPSS1 (103919536), PAPSS2 (103924286).
  Adenylyl sulfate => 3'-Phosphoadenylyl sulfate. ATP + Adenylyl sulfate <=> ADP + 3'-Phosphoadenylyl sulfate (R00509, EC 2.7.1.25). Catalysed by 3'-phosphoadenosine 5'-phosphosulfate synthase: PAPSS1, PAPSS2.
  3'-Phosphoadenylyl sulfate => Adenylyl sulfate. 3'-Phosphoadenylyl sulfate + H2O <=> Adenylyl sulfate + Orthophosphate (R00508, EC 3.1.3.7). Catalysed by 3'(2'), 5'-bisphosphate nucleotidase: BPNT1 (103925031); Golgi-resident PAP phosphatase: BPNT2 (103923697).
  Hydrogen sulfide => S-Sulfanylglutathione. Hydrogen sulfide + Glutathione + Quinone <=> S-Sulfanylglutathione + Hydroquinone (R11929, EC 1.8.5.8). Catalysed by eukaryotic sulfide quinone oxidoreductase: SQOR (103922742).
  Methanethiol => Hydrogen sulfide. Methanethiol + Oxygen + H2O <=> Hydrogen sulfide + Formaldehyde + Hydrogen peroxide (R01851, EC 1.8.3.4). Catalysed by methanethiol oxidase: 103917591, 103917610, SELENBP1 (103924096).
  Thiosulfate => Sulfite. Thiosulfate + Cyanide ion <=> Sulfite + Thiocyanate (R01931, EC 2.8.1.1). Catalysed by thiosulfate/3-mercaptopyruvate sulfurtransferase: MPST (103924144), TST (103924176).
